# Protein biosynthesis > translation initiation > Pre-Initiation Complex (PIC) module > eIF3 mRNA-to-PIC binding complex > component eIF3e

Organism: Zea mays
Source: MapMan bin assignment (PLAZA 5.0)

Genes assigned to this bin (11):
LOC100193141, LOC100216986, LOC100277107, LOC100284265, LOC103632748, LOC103636528, LOC103639035, Zm00001eb019980, Zm00001eb022800, Zm00001eb131780, Zm00001eb184380

Identifier: 17.4.1.3.5
Parent bin: Protein biosynthesis > translation initiation > Pre-Initiation Complex (PIC) module > eIF3 mRNA-to-PIC binding complex
